Spinocerebellar ataxia - Leptonychotes weddellii (Weddell seal)
KEGG pathway lww05017
Organism: Leptonychotes weddellii (Weddell seal) (Eukaryotes > Animals > Mammals > Carnivora)
Derived from the reference map by orthology, which does not show that the pathway is active here.
Class: Human Diseases > Neurodegenerative disease

## Interactions and regulation (reference wiring, genes placed by orthology)
Key: -> activation, -| inhibition, => induced expression, =| repressed expression, --- binding, -+- dissociation, ..> indirect effect, -/- lost interaction, ... state change.
L-Glutamate -> GRM1; GRIA1/GRIA2/GRIA3
GRM1 -> GNAQ
GNAQ -> PLCB1 group (PLCB1, PLCB2, PLCB3, PLCB4)
PLCB1 group -> Diacylglycerol; D-myo-Inositol 1,4,5-trisphosphate
D-myo-Inositol 1,4,5-trisphosphate -> ITPR1/ITPR2/ITPR3
Diacylglycerol -> PRKCB/PRKCG
PRKCB/PRKCG -/- TRPC3/102744643 [TRPC3]
Calcium cation -> RYR1
ATXN2L/ATXN2/ATXN3 -> ITPR1/ITPR2/ITPR3
PDYN -> GRIN1 group (GRIN1, GRIN2A, GRIN2B, GRIN2C, GRIN2D, GRIN3A, GRIN3B)
OMA1 -> OPA1
PRKCB/PRKCG -| TRPC3/102744643 [TRPC3]
102733959 [SPTBN2] -| GRM1
ATXN3 -| the complex of PSMA6 group (PSMA6, PSMA2, PSMA4, PSMA7, PSMA8, PSMA5, PSMA1, PSMA3, PSMB6, PSMB7, PSMB3, PSMB2, PSMB5, PSMB1, PSMB4, 102735057 [PSMA1], 102750967 [PSMB7], 102729420 [PSMB5]) + PSMC2 group (PSMC2, PSMC1, PSMC4, PSMC6, PSMC3, PSMC5, PSMD2, PSMD1, PSMD3, PSMD9, PSMD12, PSMD11, PSMD6, PSMD7, PSMD13, PSMD4, PSMD14, PSMD8, ADRM1, SEM1, 102733587 [PSMC6], 102730851 [PSMC3], 102738844 [PSMC3], 102737946 [PSMD12]) (indirect effect)
TRAF2/102736169 [TRAF2] -> MAP3K5
MAP3K5 -> MAPK10/MAPK8
ATXN1/ATXN1L -| KAT5
the complex of KAT5 + RORA -/- ITPR1; ATP2A1/ATP2A2/ATP2A3; TRPC3/102744643 [TRPC3]; SLC1A6; GRM1
AMBRA1 -> BECN2 (phosphorylation)
ATXN3 -/- BECN2
PUM1/PUM2 -/- ATXN1/ATXN1L
MTOR -| ULK1/ULK2 (phosphorylation)
PIK3C3 -> 1-Phosphatidyl-1D-myo-inositol 3-phosphate
1-Phosphatidyl-1D-myo-inositol 3-phosphate -> WIPI2 group (WIPI2, WIPI1, 102728399 [WIPI1_2], 102747811 [WIPI1_2])
ATG2B/ATG2A --- WIPI2 group
TBP/TBPL1/TBPL2 -/- XBP1; MYOD1
TBP/TBPL1/TBPL2 -| RBPJL/RBPJ; SP1; GTF2B; NFYA
RELN -> VLDLR
PIK3CB group (PIK3CB, PIK3CD, PIK3CA, PIK3R2, PIK3R3, PIK3R1) -> AKT3/AKT2/AKT1

## Genes
PIK3C3 (102740754): phosphatidylinositol 3-kinase catalytic subunit type 3 [K00914; EC 2.7.1.137]
PIK3CB (102738988): phosphatidylinositol 4,5-bisphosphate 3-kinase catalytic subunit beta isoform isoform X1 [K00922; EC 2.7.1.153]
PIK3CD (102743753): phosphatidylinositol 4,5-bisphosphate 3-kinase catalytic subunit delta isoform isoform X4 [K00922; EC 2.7.1.153]
PIK3CA (102749194): phosphatidylinositol 4,5-bisphosphate 3-kinase catalytic subunit alpha isoform [K00922; EC 2.7.1.153]
PIK3R2 (102726443): phosphatidylinositol 3-kinase regulatory subunit beta [K02649]
PIK3R3 (102728383): phosphoinositide-3-kinase regulatory subunit alpha/beta/delta [K02649]
PIK3R1 (102751021): phosphatidylinositol 3-kinase regulatory subunit alpha isoform X1 [K02649]
102735057: LOW QUALITY PROTEIN: proteasome subunit alpha type-1-like [K02725; EC 3.4.25.1]
PSMA1 (102744679): proteasome subunit alpha type-1 [K02725; EC 3.4.25.1]
PSMA2 (102742178): proteasome subunit alpha type-2 [K02726; EC 3.4.25.1]
PSMA3 (102733407): proteasome subunit alpha type-3 [K02727; EC 3.4.25.1]
PSMA4 (102728697): proteasome subunit alpha type-4 [K02728; EC 3.4.25.1]
PSMA5 (102731846): proteasome subunit alpha type-5 [K02729; EC 3.4.25.1]
PSMA6 (102726186): proteasome subunit alpha type-6 [K02730; EC 3.4.25.1]
PSMA7 (102726327): proteasome subunit alpha type-7 [K02731; EC 3.4.25.1]
PSMA8 (102732016): proteasome subunit alpha-type 8 [K02731; EC 3.4.25.1]
PSMB1 (102732367): proteasome subunit beta type-1 [K02732; EC 3.4.25.1]
PSMB2 (102750232): proteasome subunit beta type-2 isoform X1 [K02734; EC 3.4.25.1]
PSMB3 (102738606): proteasome subunit beta type-3 [K02735; EC 3.4.25.1]
PSMB4 (102741625): proteasome subunit beta type-4 [K02736; EC 3.4.25.1]
102729420: LOW QUALITY PROTEIN: proteasome subunit beta type-5-like [K02737; EC 3.4.25.1]
PSMB5 (102734216): proteasome subunit beta type-5 [K02737; EC 3.4.25.1]
PSMB6 (102726024): proteasome subunit beta type-6 [K02738; EC 3.4.25.1]
PSMB7 (102743780): proteasome subunit beta type-7 [K02739; EC 3.4.25.1]
102750967: proteasome subunit beta type-7 [K02739; EC 3.4.25.1]
PSMD2 (102729219): 26S proteasome non-ATPase regulatory subunit 2 isoform X2 [K03028]
PSMD4 (102738935): 26S proteasome non-ATPase regulatory subunit 4 isoform X1 [K03029]
PSMD14 (102742786): 26S proteasome non-ATPase regulatory subunit 14 isoform X1 [K03030]
PSMD8 (102728548): LOW QUALITY PROTEIN: 26S proteasome non-ATPase regulatory subunit 8 [K03031]
PSMD1 (102726381): 26S proteasome non-ATPase regulatory subunit 1 [K03032]
PSMD3 (102732142): 26S proteasome non-ATPase regulatory subunit 3 [K03033]
PSMD12 (102733625): 26S proteasome non-ATPase regulatory subunit 12 [K03035]
102737946: LOW QUALITY PROTEIN: 26S proteasome non-ATPase regulatory subunit 12-like [K03035]
PSMD11 (102727443): 26S proteasome non-ATPase regulatory subunit 11 isoform X1 [K03036]
PSMD6 (102734157): 26S proteasome non-ATPase regulatory subunit 6 [K03037]
PSMD7 (102730277): 26S proteasome non-ATPase regulatory subunit 7 [K03038]
PSMD13 (102745794): 26S proteasome non-ATPase regulatory subunit 13 [K03039]
PSMC2 (102738766): 26S proteasome regulatory subunit 7 [K03061]
PSMC1 (102735127): 26S proteasome regulatory subunit 4 [K03062]
PSMC4 (102742710): 26S proteasome regulatory subunit 6B [K03063]
102733587: LOW QUALITY PROTEIN: 26S proteasome regulatory subunit 10B-like [K03064]
PSMC6 (102734962): 26S proteasome regulatory subunit 10B [K03064]
102730851: 26S proteasome regulatory subunit 6A-like [K03065]
102738844: LOW QUALITY PROTEIN: 26S proteasome regulatory subunit 6A-like [K03065]
PSMC3 (102744184): 26S proteasome regulatory subunit 6A [K03065]
PSMC5 (102740490): 26S proteasome regulatory subunit 8 isoform X1 [K03066]
TBP (102732109): transcription initiation factor TFIID TATA-box-binding protein [K03120]
TBPL1 (102736618): transcription initiation factor TFIID TATA-box-binding protein [K03120]
TBPL2 (102740391): transcription initiation factor TFIID TATA-box-binding protein [K03120]
GTF2B (102740400): transcription initiation factor TFIIB [K03124]
102736169: TNF receptor-associated factor 2-like [K03173; EC 2.3.2.27]
TRAF2 (102738552): TNF receptor-associated factor 2-like [K03173; EC 2.3.2.27]
MAP3K5 (102738241): mitogen-activated protein kinase kinase kinase 5 [K04426; EC 2.7.11.25]
MAPK10 (102733548): mitogen-activated protein kinase 10 isoform X1 [K04440; EC 2.7.11.24]
MAPK8 (102739504): mitogen-activated protein kinase 8 isoform X1 [K04440; EC 2.7.11.24]
AKT3 (102734291): RAC-gamma serine/threonine-protein kinase isoform X1 [K04456; EC 2.7.11.1]
AKT2 (102747309): RAC-beta serine/threonine-protein kinase isoform X1 [K04456; EC 2.7.11.1]
AKT1 (102749871): RAC-alpha serine/threonine-protein kinase isoform X2 [K04456; EC 2.7.11.1]
GRM1 (102733766): metabotropic glutamate receptor 1 [K04603]
GNAQ (102731450): guanine nucleotide-binding protein G(q) subunit alpha [K04634]
SP1 (102750952): transcription factor Sp1 [K04684]
KCNC3 (102741641): potassium voltage-gated channel Shaw-related subfamily C member 3 [K04889]
102734822: potassium voltage-gated channel Shal-related subfamily D member 3 [K04893]
ITPR1 (102739407): inositol 1,4,5-trisphosphate receptor type 1 [K04958]
ITPR2 (102735685): inositol 1,4,5-trisphosphate receptor type 2 [K04959]
ITPR3 (102745629): inositol 1,4,5-trisphosphate receptor type 3 [K04960]
RYR1 (102738593): ryanodine receptor 1 [K04961]
TRPC3 (102732298): short transient receptor potential channel 3 [K04966]
102744643: short transient receptor potential channel 3-like [K04966]
GRIA1 (102750204): glutamate receptor 1 [K05197]
GRIA2 (102736769): glutamate receptor 2 [K05198]
GRIA3 (102736531): glutamate receptor 3 [K05199]
GRIN1 (102729649): glutamate receptor ionotropic, NMDA 1 isoform X1 [K05208]
GRIN2A (102749455): glutamate receptor ionotropic, NMDA 2A [K05209]
GRIN2B (102736063): glutamate receptor ionotropic, NMDA 2B [K05210]
GRIN2C (102745823): glutamate receptor ionotropic, NMDA 2C [K05211]
GRIN2D (102748893): glutamate receptor ionotropic, NMDA 2D [K05212]
GRIN3A (102732929): glutamate receptor ionotropic, NMDA 3A isoform X3 [K05213]
GRIN3B (102735794): LOW QUALITY PROTEIN: glutamate receptor ionotropic, NMDA 3B [K05214]
SLC1A6 (102742299): solute carrier family 1 (high affinity glutamate/aspartate transporter), member 6 [K05617]
ATP2A1 (102740475): sarcoplasmic/endoplasmic reticulum calcium ATPase 1 [K05853; EC 7.2.2.10]
ATP2A2 (102743473): sarcoplasmic/endoplasmic reticulum calcium ATPase 2 [K05853; EC 7.2.2.10]
ATP2A3 (102746427): sarcoplasmic/endoplasmic reticulum calcium ATPase 3 [K05853; EC 7.2.2.10]
PLCB1 (102736489): 1-phosphatidylinositol 4,5-bisphosphate phosphodiesterase beta-1 [K05858; EC 3.1.4.11]
PLCB2 (102739019): 1-phosphatidylinositol 4,5-bisphosphate phosphodiesterase beta-2 isoform X1 [K05858; EC 3.1.4.11]
PLCB3 (102750198): 1-phosphatidylinositol 4,5-bisphosphate phosphodiesterase beta-3 [K05858; EC 3.1.4.11]
PLCB4 (102751213): 1-phosphatidylinositol 4,5-bisphosphate phosphodiesterase beta-4 [K05858; EC 3.1.4.11]
VDAC1 (102734457): voltage-dependent anion-selective channel protein 1 [K05862]
102751218: voltage-dependent anion-selective channel protein 1-like [K05862]
SLC25A5 (102734685): ADP/ATP translocase 2 [K05863]
SLC25A4 (102737381): ADP/ATP translocase 1 [K05863]
SLC25A31 (102745503): ADP/ATP translocase 4 [K05863]
SLC25A6 (102750278): ADP/ATP translocase 3 [K05863]
RBPJL (102738480): recombining binding protein suppressor of hairless-like protein [K06053]
RBPJ (102739398): recombining binding protein suppressor of hairless [K06053]
RELN (102742960): reelin [K06249; EC 3.4.21.-]
ADRM1 (102727548): proteasomal ubiquitin receptor ADRM1 [K06691]
PSMD9 (102743539): 26S proteasome non-ATPase regulatory subunit 9 isoform X1 [K06693]
MTOR (102739884): serine/threonine-protein kinase mTOR [K07203; EC 2.7.11.1]
NFYA (102726986): nuclear transcription factor Y subunit alpha [K08064]
ULK2 (102745798): serine/threonine-protein kinase ULK2 isoform X1 [K08269; EC 2.7.11.1]
102735948: autophagy-related protein 13-like isoform X1 [K08331]
ATG13 (102746649): autophagy-related protein 13 [K08331]
PIK3R4 (102746909): phosphoinositide 3-kinase regulatory subunit 4 [K08333; EC 2.7.11.1]
BECN2 (102750777): LOW QUALITY PROTEIN: beclin-2 [K08334]
RORA (102745637): RAR-related orphan receptor alpha [K08532]
102725978: cytochrome c [K08738]
102726669: cytochrome c [K08738]
CYCS (102750923): cytochrome c [K08738]
AFG3L2 (102744188): AFG3-like protein 2 isoform X1 [K08956; EC 3.4.24.-]
XBP1 (102741207): LOW QUALITY PROTEIN: X-box-binding protein 1 [K09027]
MYOD1 (102745321): myogenic factor 3 [K09064]
PPIF (102744216): peptidyl-prolyl cis-trans isomerase F, mitochondrial [K09565; EC 5.2.1.8]
SEM1 (102746580): 26S proteasome complex subunit SEM1 [K10881]
KAT5 (102729658): histone acetyltransferase KAT5 [K11304; EC 2.3.1.48]
ATXN3 (102730233): ataxin-3 isoform X1 [K11863; EC 3.4.22.-]
NOP56 (102732558): nucleolar protein 56 [K14564]
VDAC2 (102747348): voltage-dependent anion-selective channel protein 2 [K15040]
VDAC3 (102725835): voltage-dependent anion-selective channel protein 3 isoform X1 [K15041]
PDYN (102729686): proenkephalin B (prodynorphin) [K15840]
OPA1 (102749144): dynamin-like 120 kDa protein, mitochondrial [K17079; EC 3.6.5.5]
RB1CC1 (102737578): RB1-inducible coiled-coil protein 1 isoform X1 [K17589]
TWNK (102736307): twinkle protein, mitochondrial isoform X1 [K17680; EC 5.6.2.3]
ATG14 (102740097): beclin 1-associated autophagy-related key regulator [K17889]
ATG2B (102731473): autophagy-related protein 2 homolog B [K17906]
ATG2A (102738100): autophagy-related protein 2 homolog A isoform X1 [K17906]
102728399: WD repeat domain phosphoinositide-interacting protein 2-like [K17908]
WIPI2 (102746872): WD repeat domain phosphoinositide-interacting protein 2 [K17908]
102747811: LOW QUALITY PROTEIN: WD repeat domain phosphoinositide-interacting protein 2-like [K17908]
WIPI1 (102750367): WD repeat domain phosphoinositide-interacting protein 1 isoform X1 [K17908]
PUM1 (102737649): pumilio RNA-binding family [K17943]
PUM2 (102737949): pumilio RNA-binding family [K17943]
AMBRA1 (102746948): activating molecule in BECN1-regulated autophagy protein 1 isoform X1 [K17985]
BEAN1 (102726192): protein BEAN1 [K19324]
PRKCB (102732903): protein kinase C beta type [K19662; EC 2.7.11.13]
PRKCG (102741890): protein kinase C gamma type [K19663; EC 2.7.11.13]
ATG101 (102743057): autophagy-related protein 101 [K19730]
VLDLR (102731476): very low-density lipoprotein receptor [K20053]
CIC (102749540): capicua transcriptional repressor [K20225]
MCU (102742377): calcium uniporter protein, mitochondrial [K20858]
102741364: nuclear receptor-binding factor 2 [K21246]
ULK1 (102727750): serine/threonine-protein kinase ULK1 [K21357; EC 2.7.11.1]
OMA1 (102732625): metalloendopeptidase OMA1, mitochondrial isoform X1 [K23010; EC 3.4.24.-]
ATXN1 (102740626): ataxin-1 [K23616]
ATXN1L (102741712): ataxin-1 [K23616]
ATXN2L (102736564): ataxin-2 [K23625]
ATXN2 (102746185): ataxin-2 [K23625]
FGF14 (102730755): fibroblast growth factor 14 [K23920]
102733959: spectrin beta, non-erythrocytic 2 [K23932]
